Gut microbiome atlas model msp_0766: Fructose and mannose metabolism
Organism: unclassified Oscillibacter (metagenomic species pangenome msp_0766)
6 reactions.
The model file names no subsystems; reactions are grouped by the subsystem or pathway that their identifiers have in BiGG, VMH, KEGG or MetaCyc, so a group may be only a fragment of its pathway.

1. D-Glucitol:NAD+ 2-oxidoreductase, EC 1.1.1.14, 1.1.1.15
   NAD + Sorbitol <=> NADH + H+ + D-Fructose  (cytosol)

2. L-Fuculose-1-phosphate lactaldehyde-lyase, EC 4.1.2.17
   L-Fuculose1-phosphate <=> Glycerone-phosphate + L-Lactaldehyde  (cytosol)

3. D-Fructose 1-phosphate D-glyceraldehyde-3-phosphate-lyase, EC 4.1.2.13
   D-fructose-1-phosphate => Glycerone-phosphate + D-Glyceraldehyde  (cytosol)

4. D-Sorbitol:(acceptor) 1-oxidoreductase, EC 1.1.99.21
   FAD + Sorbitol <=> L-Sorbose + FADH2  (cytosol)

5. D-sorbitol-6-phosphate:NAD 2-oxidoreductase, EC 1.1.1.140
   NAD + Sorbitol 6-phosphate <=> NADH + H+ + D-fructose-6-phosphate  (cytosol)

6. Protein-N(pai)-phosphohistidine:sugar N(pai)-phosphotransferase, EC 2.7.1.69
   H+ + D-Mannose + Protein N-pros-phosphohistidine => D-mannose-6-phosphate + Protein histidine  (cytosol)